Glycerol degradation via glycerol kinase pathway in Lentinus tigrinus ALCF2SS1-6

Class: Polyol metabolism. Proteins placed by automatic annotation (unreviewed entries).

Other members. Genes: L227DRAFT_528003 (A0A5C2S5L4)
